Tricarboxylic acid cycle in Roseibium hamelinense

Class: Carbohydrate metabolism. Proteins placed by automatic annotation (unreviewed entries).

Sub-pathway: isocitrate from oxaloacetate
Step 1 of 2: citrate synthase (unknown stereospecificity) (EC 2.3.3.16); citrate (Si)-synthase (EC 2.3.3.1). Genes: JM93_00409 (A0A562TGV0)
  oxaloacetate + acetyl-CoA + H2O = citrate + CoA + H(+) [RHEA:16845]
Step 2 of 2: aconitate hydratase (EC 4.2.1.3); 2-methylisocitrate dehydratase (EC 4.2.1.99). Genes: JM93_03816 (A0A562SLM2)
  citrate = D-threo-isocitrate [RHEA:10336]
  (2S,3R)-3-hydroxybutane-1,2,3-tricarboxylate = 2-methyl-cis-aconitate + H2O [RHEA:17941]

Sub-pathway: succinate from succinyl-CoA (ligase route)
Step 1 of 1: succinate--CoA ligase (ADP-forming) (EC 6.2.1.5); succinate--CoA ligase (GDP-forming) (EC 6.2.1.4). Genes: sucD (JM93_02467, A0A562T0W4)
  succinate + ATP + CoA = succinyl-CoA + ADP + phosphate [RHEA:17661]
  GTP + succinate + CoA = succinyl-CoA + GDP + phosphate [RHEA:22120]
Step 1 of 1: succinate--CoA ligase (ADP-forming) (EC 6.2.1.5); succinate--CoA ligase (GDP-forming) (EC 6.2.1.4); malate--CoA ligase (EC 6.2.1.9). Genes: sucC (JM93_02468, A0A562T220)
  succinate + ATP + CoA = succinyl-CoA + ADP + phosphate [RHEA:17661]
  GTP + succinate + CoA = succinyl-CoA + GDP + phosphate [RHEA:22120]
  (S)-malate + ATP + CoA = (S)-malyl-CoA + ADP + phosphate [RHEA:26193]

Sub-pathway: fumarate from succinate (eukaryal route)
Step 1 of 1: succinate dehydrogenase (EC 1.3.5.1). Genes: JM93_02492 (A0A562T173), JM93_02494 (A0A562T2A7)
  a quinone + succinate = fumarate + a quinol [RHEA:40523]

Sub-pathway: (S)-malate from fumarate
Step 1 of 1: fumarate hydratase (EC 4.2.1.2). Genes: fumC (JM93_01003, A0A562T8W6)
  (S)-malate = fumarate + H2O [RHEA:12460]

Not placed at a step:
Other members. Genes: JM93_03447 (A0A562SNU5), JM93_02786 (A0A562SXN0), JM93_02495 (A0A562T0X5)
